Organism: Mus musculus (translated from human by orthology)
Evidence: text mining, prediction, high-throughput screens or automatic expansion of pathway diagrams; not curated as such by hand

Text-mined or predicted regulation:
Transcription factors without a cited paper, each regulates transcription of [this gene product]: Ctcf, Ets1 [PAZAR, DoRothEA confidence D]

Target: Trbv2
Identifier: A0A0B4J1G8